Nucleotide metabolism
Brassica rapa, MapMan bin assignment (PLAZA 5.0)

Identifier: 6
Child terms with annotated genes: Nucleotide metabolism > purines (86); Nucleotide metabolism > pyrimidines (54); Nucleotide metabolism > deoxynucleotides (27)

Nucleotide metabolism > purines (86):
BraA01t00016Z, BraA01t00348Z, BraA01t00362Z, BraA01t00987Z, BraA01t01953Z, BraA01t02770Z, BraA01t03172Z, BraA01t03174Z, BraA01t03487Z, BraA01t04280Z, BraA02t05069Z, BraA02t05472Z, BraA02t05859Z, BraA02t07506Z, BraA03t09493Z, BraA03t11255Z, BraA03t11300Z, BraA03t11320Z, BraA03t11993Z, BraA03t12402Z, BraA03t12584Z, BraA03t13339Z, BraA03t13356Z, BraA03t14117Z, BraA03t14212Z,
BraA03t14305Z, BraA03t14421Z, BraA04t16025Z, BraA04t16029Z, BraA04t18323Z, BraA04t18362Z, BraA04t18396Z, BraA05t19678Z, BraA05t19749Z, BraA05t19907Z, BraA05t20007Z, BraA05t22898Z, BraA06t23866Z, BraA06t24204Z, BraA06t24205Z, BraA06t24394Z, BraA06t25956Z, BraA06t26700Z, BraA06t26867Z, BraA06t27221Z, BraA06t27649Z, BraA07t28240Z, BraA07t28684Z, BraA07t29916Z, BraA07t30010Z,
BraA07t30011Z, BraA07t30292Z, BraA07t30538Z, BraA07t30586Z, BraA07t31355Z, BraA07t31553Z, BraA07t31622Z, BraA07t31963Z, BraA07t32048Z, BraA08t32959Z, BraA08t33360Z, BraA08t34578Z, BraA08t35343Z, BraA08t35542Z, BraA09t35819Z, BraA09t36062Z, BraA09t36473Z, BraA09t37181Z, BraA09t38136Z, BraA09t38137Z, BraA09t38138Z, BraA09t38139Z, BraA09t38162Z, BraA09t38171Z, BraA09t39033Z,
BraA09t39358Z, BraA09t40256Z, BraA09t40493Z, BraA09t40499Z, BraA09t41592Z, BraA09t42066Z, BraA10t43473Z, BraA10t44140Z, BraA10t44712Z, BraA10t45300Z, BraSC37t46160Z

Nucleotide metabolism > pyrimidines (54):
- BraA01t00062Z
- BraA01t01145Z
- BraA01t01367Z
- BraA01t01612Z
- BraA01t01733Z
- BraA01t03532Z
- BraA01t03721Z
- BraA01t04115Z
- BraA02t06656Z
- BraA02t07441Z
- BraA02t08523Z
- BraA02t08896Z
- BraA03t10249Z
- BraA03t11363Z
- BraA03t11388Z
- BraA03t12803Z
- BraA03t13234Z
- BraA03t14318Z
- BraA03t14458Z
- BraA03t14958Z
- BraA03t14959Z
- BraA04t16236Z
- BraA04t17058Z
- BraA04t18407Z
- BraA05t19734Z
- BraA05t20023Z
- BraA05t20917Z
- BraA05t20973Z
- BraA05t20983Z
- BraA05t21737Z
- BraA05t21936Z
- BraA05t22032Z
- BraA05t22484Z
- BraA06t23519Z
- BraA06t26047Z
- BraA06t26358Z
- BraA06t26604Z
- BraA06t27068Z
- BraA07t28758Z
- BraA07t29866Z
- BraA07t29896Z
- BraA07t31175Z
- BraA08t32085Z
- BraA08t34303Z
- BraA09t35980Z
- BraA09t36222Z
- BraA09t36349Z
- BraA09t36514Z
- BraA09t39074Z
- BraA09t39180Z
- BraA09t40153Z
- BraA09t40676Z
- BraA10t43421Z
- BraA10t44627Z

Nucleotide metabolism > deoxynucleotides (27):
BraA01t00379Z, BraA01t01459Z, BraA01t02447Z, BraA01t04361Z, BraA02t06810Z, BraA02t07646Z, BraA02t08014Z, BraA02t08511Z, BraA03t11948Z, BraA03t12720Z, BraA03t13707Z, BraA03t13770Z, BraA03t15371Z, BraA04t16978Z, BraA05t22775Z, BraA06t25141Z, BraA06t25950Z, BraA06t27076Z, BraA06t27500Z, BraA07t28674Z, BraA07t31387Z, BraA08t32098Z, BraA08t34320Z, BraA09t36472Z, BraA09t37744Z,
BraA09t38387Z, BraA10t43747Z
